Organism: Helianthus annuus
Source: MapMan bin assignment (PLAZA 5.0)

Endoribonuclease (17):
HanXRQChr01g0014991, HanXRQChr01g0015401, HanXRQChr01g0023011, HanXRQChr04g0107971, HanXRQChr08g0230481, HanXRQChr09g0249291, HanXRQChr10g0280581, HanXRQChr10g0280601, HanXRQChr10g0280621, HanXRQChr10g0310641, HanXRQChr11g0331301, HanXRQChr14g0445621, HanXRQChr14g0461721, HanXRQChr15g0472471, HanXRQChr17g0543551, HanXRQChr17g0550231, HanXRQChr17g0552741

Regulatory factor (17):
HanXRQChr05g0144551, HanXRQChr01g0015761, HanXRQChr16g0504131, HanXRQChr14g0459621, HanXRQChr17g0554501, HanXRQChr03g0078731, HanXRQChr06g0172141, HanXRQChr15g0496321, HanXRQChr17g0541701, HanXRQChr17g0541711, HanXRQChr11g0335801, HanXRQChr07g0202901, HanXRQChr04g0111011, HanXRQChr13g0390701, HanXRQChr13g0410621, HanXRQChr14g0430841, HanXRQChr01g0008661

Regulatory factor (5):
HanXRQChr04g0125891, HanXRQChr06g0168661, HanXRQChr09g0277111, HanXRQChr10g0311851, HanXRQChr12g0360191

Regulatory factor (10):
HanXRQChr01g0004251, HanXRQChr02g0038731, HanXRQChr04g0104271, HanXRQChr05g0129581, HanXRQChr09g0267991, HanXRQChr11g0324191, HanXRQChr11g0336221, HanXRQChr13g0394691, HanXRQChr13g0405951, HanXRQChr16g0508671

Ribonuclease (2):
HanXRQChr09g0274371, HanXRQChr16g0499321

MapMan bin: RNA processing > mRNA sequestration
Identifier: 16.8
Parent bin: RNA processing
Child terms with annotated genes: RNA processing > mRNA sequestration > mRNA endoribonuclease (G3BP) (17); RNA processing > mRNA sequestration > mRNA-binding regulatory factor (TZF) (17); RNA processing > mRNA sequestration > mRNA-binding regulatory factor (UBP1) (5); RNA processing > mRNA sequestration > mRNA-binding regulatory factor (RBP45/47) (10); RNA processing > mRNA sequestration > ribonuclease (TSN) (2)
